Vesicle trafficking > endomembrane trafficking > ESCRT (Endosomal Sorting Complex Required for Transport) complexes > ESCRT-II complex > VPS25 component
Chondrus crispus, MapMan bin assignment (Mercator4 X4, Ensembl Plants 39)

Identifier: 22.6.4.2.2
Parent bin: Vesicle trafficking > endomembrane trafficking > ESCRT (Endosomal Sorting Complex Required for Transport) complexes > ESCRT-II complex

Genes assigned to this bin (1):
- CHC_T00003668001 (hypothetical protein)
